Aeromonas_bestiarum_S24_bc24_testmultiplegenomes (TheMEMOLab/SalmonMicrobialGenomeAtlas_SMGA): Lipopolysaccharide biosynthesis
Organism: Aeromonas bestiarum
21 reactions and 22 genes.
The model file names no subsystems; reactions are grouped by the subsystem or pathway that their identifiers have in BiGG, VMH, KEGG or MetaCyc, so a group may be only a fragment of its pathway.

reaction | equation | compartment | EC | gene rule | PMID
R_rxn02331: phosphoenolpyruvate D arabinose 5 phosphate C 1 carboxyvinyltransferase phosphate hydrolysing 2 carboxy 2 oxoethyl forming | H2O + Phosphoenolpyruvate + D-Arabinose 5-phosphate => Phosphate + 3-Deoxy-D-manno-octulosonate 8-phosphate | cytosol | 2.5.1.55, 4.1.2.16 | Aeromonas_bestiarum_S24_bc24__testmultiplegenomes.RAST.CDS.1844 | -
R_rxn02404: 3 Deoxy D manno octulosonate 8 phosphate 8 phosphohydrolase | H2O + 3-Deoxy-D-manno-octulosonate 8-phosphate => Phosphate + 3-Deoxy-D-manno-2-octulosonate | cytosol | 3.1.3.45 | Aeromonas_bestiarum_S24_bc24__testmultiplegenomes.RAST.CDS.1014 | -
R_rxn02405: CTP 3 deoxy D manno octulosonate cytidylyltransferase | CTP + 3-Deoxy-D-manno-2-octulosonate => H+ + Diphosphate + CMP-3-deoxy-D-manno-octulosonate | cytosol | 2.7.7.38 | Aeromonas_bestiarum_S24_bc24__testmultiplegenomes.RAST.CDS.2226 | -
R_rxn03182: CMP 3 deoxy D manno oct 2 ulosonate lipid IVA 3 deoxy D manno oct 2 ulosonate transferase | CMP-3-deoxy-D-manno-octulosonate + 2,3,2'3'-Tetrakis(beta-hydroxymyristoyl)-D-glucosaminyl-1,6-beta-D-glucosamine 1,4'-bisphosphate <=> H+ + CMP + KDO-lipid IV(A) | cytosol | 2.4.99.12 | Aeromonas_bestiarum_S24_bc24__testmultiplegenomes.RAST.CDS.527 | -
R_rxn03439: CMP 3 deoxy D manno oct 2 ulosonate KDO lipid IVA 3 deoxy D manno oct 2 ulosonate transferase | CMP-3-deoxy-D-manno-octulosonate + KDO-lipid IV(A) <=> H+ + CMP + KDO(2)-lipid IV(A) | cytosol | 2.4.99.13 | Aeromonas_bestiarum_S24_bc24__testmultiplegenomes.RAST.CDS.527 | -
R_rxn06865: R05146 | KDO(2)-lipid IV(A) + Dodecanoyl-ACP (n-C12:0ACP) => ACP + KDO(2)-lipid IV(A) with laurate | cytosol | 2.3.1.-, 2.3.1.241 | Aeromonas_bestiarum_S24_bc24__testmultiplegenomes.RAST.CDS.1212 or Aeromonas_bestiarum_S24_bc24__testmultiplegenomes.RAST.CDS.3034 or Aeromonas_bestiarum_S24_bc24__testmultiplegenomes.RAST.CDS.3033 | -
R_rxn06848: R05075 | Myristoyl-ACP (n-C14:0ACP) + KDO(2)-lipid IV(A) with laurate => ACP + KDO(2)-lipid (A) | cytosol | 2.3.1.- | unknown gene | -
R_rxn16609: ATP KDO lipid IVA 3 deoxy alpha D manno oct 2 ulopyranose 4 phosphotransferase | ATP + KDO-lipid IV(A) => H+ + ADP + 4-O-Phospho-alpha-Kdo-(2->6)-lipid IVA | cytosol | 2.7.1.166 | Aeromonas_bestiarum_S24_bc24__testmultiplegenomes.RAST.CDS.580 | -
R_rxn03917: D glycero beta D manno heptose 7 phosphate aldose ketose isomerase | Sedoheptulose 7-phosphate <=> D-Glycero-D-manno-heptose 7-phosphate | cytosol | 5.3.1.28 | Aeromonas_bestiarum_S24_bc24__testmultiplegenomes.RAST.CDS.3494 | -
R_rxn03918: ATP D glycero beta D manno heptose 7 phosphate 1 phosphotransferase | ATP + D-Glycero-D-manno-heptose 7-phosphate => H+ + ADP + D-Glycero-D-manno-heptose 1,7-bisphosphate | cytosol | 2.7.1.167 | Aeromonas_bestiarum_S24_bc24__testmultiplegenomes.RAST.CDS.1213 or Aeromonas_bestiarum_S24_bc24__testmultiplegenomes.RAST.CDS.1213 | -
R_rxn03919: D glycero beta D manno heptose 1 7 bisphosphate 7 phosphohydrolase | H2O + D-Glycero-D-manno-heptose 1,7-bisphosphate => Phosphate + D-Glycero-D-manno-heptose 1-phosphate | cytosol | 3.1.3.82 | Aeromonas_bestiarum_S24_bc24__testmultiplegenomes.RAST.CDS.927 | -
R_rxn03916: ATP D glycero beta D manno heptose 1 phosphate adenylyltransferase | ATP + D-Glycero-D-manno-heptose 1-phosphate => Diphosphate + ADP-D-glycero-D-manno-heptose | cytosol | 2.7.7.70 | Aeromonas_bestiarum_S24_bc24__testmultiplegenomes.RAST.CDS.1213 or Aeromonas_bestiarum_S24_bc24__testmultiplegenomes.RAST.CDS.1213 | -
R_rxn03511: ADP D glycero D manno heptose 6 epimerase | ADP-D-glycero-D-manno-heptose <=> ADP-L-glycero-D-manno-heptose | cytosol | 5.1.3.20 | Aeromonas_bestiarum_S24_bc24__testmultiplegenomes.RAST.CDS.747 | -
R_rxn06729: 3 Hydroxytetradecanoly acyl carrier protein UDP N acetyl glucosamine 3 O 3 hydroxytetradecanoyltransferase | H+ + UDP-N-acetyl-D-glucosamine + (R)-3-Hydroxytetradecanoyl-[acyl-carrier protein] => UDP-3-O-(3-hydroxytetradecanoyl)-N-acetylglucosamine + ACP | cytosol | 2.3.1.129 | Aeromonas_bestiarum_S24_bc24__testmultiplegenomes.RAST.CDS.3952 or (Aeromonas_bestiarum_S24_bc24__testmultiplegenomes.RAST.CDS.1598 or Aeromonas_bestiarum_S24_bc24__testmultiplegenomes.RAST.CDS.2880 or Aeromonas_bestiarum_S24_bc24__testmultiplegenomes.RAST.CDS.1599) | -
R_rxn03146: UDP 3 O 3R 3 hydroxymyristoyl N acetylglucosamine amidohydrolase | H2O + UDP-3-O-(3-hydroxytetradecanoyl)-N-acetylglucosamine <=> Acetate + UDP-3-O-(3-hydroxytetradecanoyl)-D-glucosamine | cytosol | 3.5.1.108 | Aeromonas_bestiarum_S24_bc24__testmultiplegenomes.RAST.CDS.1107 | -
R_rxn06723: 3R 3 hydroxymyristoyl acyl carrier protein UDP 3 O 3R 3 hydroxymyristoyl alpha D glucosamine N acetyltransferase | UDP-3-O-(3-hydroxytetradecanoyl)-D-glucosamine + (R)-3-Hydroxytetradecanoyl-[acyl-carrier protein] => UDP-2,3-bis(3-hydroxytetradecanoyl)glucosamine + ACP | cytosol | 2.3.1.191 | Aeromonas_bestiarum_S24_bc24__testmultiplegenomes.RAST.CDS.3954 | -
R_rxn03130: UDP 2 3 bis3R 3 hydroxymyristoyl alpha D glucosamine 2 3 bis3R 3 hydroxymyristoyl beta D glucosaminyl 1 phosphate phosphohydrolase | H2O + UDP-2,3-bis(3-hydroxytetradecanoyl)glucosamine => 2 H+ + UMP + 2,3-Bis(3-hydroxytetradecanoyl)-beta-D-glucosaminyl 1-phosphate | cytosol | 3.6.1.54 | Aeromonas_bestiarum_S24_bc24__testmultiplegenomes.RAST.CDS.2295 | -
R_rxn03159: UDP 2 3 bis3 hydroxytetradecanoylglucosamine 2 3 bis 3 hydroxytetradecanoyl alpha D glucosaminyl 1 phosphate 2 3 bis3 hydroxytetradecanoyl glucosaminyltransferase | UDP-2,3-bis(3-hydroxytetradecanoyl)glucosamine + 2,3-Bis(3-hydroxytetradecanoyl)-beta-D-glucosaminyl 1-phosphate <=> UDP + Lipid A Disaccharide | cytosol | 2.4.1.182 | Aeromonas_bestiarum_S24_bc24__testmultiplegenomes.RAST.CDS.3951 | -
R_rxn03181: ATP 2 3 2 3 tetrakis3 hydroxytetradecanoyl D glucosaminyl beta D 1 6 glucosaminyl alpha phosphate 4 O phosphotransferase | ATP + Lipid A Disaccharide => H+ + ADP + 2,3,2'3'-Tetrakis(beta-hydroxymyristoyl)-D-glucosaminyl-1,6-beta-D-glucosamine 1,4'-bisphosphate | cytosol | 2.7.1.130 | Aeromonas_bestiarum_S24_bc24__testmultiplegenomes.RAST.CDS.2224 | -
R_rxn16611: D glycero alpha D manno heptose 7 phosphate aldose ketose isomerase | Sedoheptulose 7-phosphate <=> (5R)-5-[(1R)-1-hydroxy-2-(phosphonatooxy)ethyl]-alpha-D-lyxopyranose | cytosol | 5.3.1.28 | Aeromonas_bestiarum_S24_bc24__testmultiplegenomes.RAST.CDS.3494 | -
R_rxn16614: GTP D glycero alpha D manno heptose 1 phosphate guanylyltransferase | GTP + 1-O-phosphonato-D-glycero-alpha-D-manno-heptopyranose <=> Diphosphate + GDP-D-alpha-D-heptose | cytosol | 2.7.7.71 | Aeromonas_bestiarum_S24_bc24__testmultiplegenomes.RAST.CDS.2096 | -